# Cell wall organisation > pectin > rhamnogalacturonan II > biosynthesis

Organism: Spirodela polyrhiza
Source: MapMan bin assignment (MapMan store resource 545)

Cell wall organisation > pectin > rhamnogalacturonan II > biosynthesis > 1,3-alpha-D-xylosyltransferase (1):
spipo8g0044100

Cell wall organisation > pectin > rhamnogalacturonan II > biosynthesis > 2-keto-3-deoxymanno-octulosonic acid (KDO) biosynthesis (4):
- spipo8g0049100
- spipo16g0052400
- spipo7g0054300
- spipo17g0050000

Cell wall organisation > pectin > rhamnogalacturonan II > biosynthesis > glycosyl transferase (SIA) (2):
spipo4g0062900, spipo16g0023000

Identifier: 21.3.3.1
Parent bin: Cell wall organisation > pectin > rhamnogalacturonan II
Child terms with annotated genes: Cell wall organisation > pectin > rhamnogalacturonan II > biosynthesis > 1,3-alpha-D-xylosyltransferase (1); Cell wall organisation > pectin > rhamnogalacturonan II > biosynthesis > 2-keto-3-deoxymanno-octulosonic acid (KDO) biosynthesis (4); Cell wall organisation > pectin > rhamnogalacturonan II > biosynthesis > glycosyl transferase (SIA) (2)
